MapMan bin: Photosynthesis > photophosphorylation > Cytb6/f to PS-I electron carriers > cytochrome hemoprotein (Cytc6a)
Species: Oryza alta
Database: MapMan bin assignment (PLAZA 5.0)
Identifier: 1.1.3.2
Parent bin: Photosynthesis > photophosphorylation > Cytb6/f to PS-I electron carriers

Genes assigned to this bin (2):
- GWHGAZTO092119
- GWHGAZTO044618
